CTP biosynthesis via de novo pathway in Arabis alpina

Class: Pyrimidine metabolism. Proteins placed by automatic annotation (unreviewed entries).

Sub-pathway: CTP from UDP
Step 2 of 2: CTP synthase (glutamine hydrolyzing) (EC 6.3.4.2). Genes: AALP_Aa6g026000 (A0A087GLN7)
  UTP + L-glutamine + ATP + H2O = CTP + L-glutamate + ADP + phosphate + 2 H(+) [RHEA:26426]

Not placed at a step:
Other members. Genes: AALP_Aa3g106700 (A0A087H8D3), AALP_Aa3g211000 (A0A087HAN2)
